Organism: Desulfosarcina ovata subsp. ovata. Proteins placed by automatic annotation (unreviewed entries).

Sub-pathway: L-leucine from 3-methyl-2-oxobutanoate
Step 1 of 4: 2-isopropylmalate synthase (EC 2.3.3.13). Genes: leuA_1 (DSCOOX_06130, A0A5K8A4C0)
  3-methyl-2-oxobutanoate + acetyl-CoA + H2O = (2S)-2-isopropylmalate + CoA + H(+) [RHEA:21524]
Step 2 of 4: 3-isopropylmalate dehydratase (EC 4.2.1.33). Genes: leuC (DSCOOX_09330, A0A5K8A581)
  (2R,3S)-3-isopropylmalate = (2S)-2-isopropylmalate [RHEA:32287]
Step 3 of 4: 3-isopropylmalate dehydrogenase (EC 1.1.1.85). Genes: leuB (DSCOOX_64950, A0A5K8AKR0)
  (2R,3S)-3-isopropylmalate + NAD(+) = 4-methyl-2-oxopentanoate + CO2 + NADH [RHEA:32271]
Step 4 of 4: branched-chain-amino-acid transaminase (EC 2.6.1.42). Genes: ilvK (DSCOOX_29380, A0A5K8AB95)
  L-leucine + 2-oxoglutarate = 4-methyl-2-oxopentanoate + L-glutamate [RHEA:18321]
  L-isoleucine + 2-oxoglutarate = (S)-3-methyl-2-oxopentanoate + L-glutamate [RHEA:24801]
  L-valine + 2-oxoglutarate = 3-methyl-2-oxobutanoate + L-glutamate [RHEA:24813]

Pathway: L-leucine biosynthesis (amino-acid biosynthesis) in Desulfosarcina ovata subsp. ovata.
